Base excision repair - Helicobacter bilis
KEGG pathway hbl03410
Organism: Helicobacter bilis (Prokaryotes > Bacteria > Campylobacterota > Helicobacter)
Derived from the reference map by orthology, which does not show that the pathway is active here.
Class: Genetic Information Processing > Replication and repair

Base excision repair (BER) is the predominant DNA damage repair pathway for the processing of small base lesions, derived from oxidation and alkylation damages. BER is normally defined as DNA repair initiated by lesion-specific DNA glycosylases and completed by either of the two sub-pathways: short-patch BER where only one nucleotide is replaced and long-patch BER where 2-13 nucleotides are replaced. Each sub-pathway of BER relies on the formation of protein complexes that assemble at the site of the DNA lesion and facilitate repair in a coordinated fashion. This process of complex formation appears to provide an increase in specificity and efficiency to the BER pathway, thereby facilitating the maintenance of genome integrity by preventing the accumulation of highly toxic repair intermediates.

Genes:
- XJ32_00305: endonuclease III [K10773; EC 3.2.2.-, 4.2.99.18]
- XJ32_07835: uracil-DNA glycosylase [K03648; EC 3.2.2.27]
- XJ32_07325: adenine glycosylase [K03575; EC 3.2.2.31]
- XJ32_06245: exodeoxyribonuclease III [K01142; EC 3.1.11.2]
- XJ32_10460: single-stranded DNA exonuclease RecJ [K07462; EC 3.1.-.-]
- XJ32_07650: NAD-dependent DNA ligase LigA [K01972; EC 6.5.1.2]
